MapMan bin: RNA processing > pre-mRNA splicing > spliceosome-associated non-snRNP factor activities > splicing factor (RSZ32/33)
Species: Ceratophyllum demersum
Database: MapMan bin assignment (PLAZA 5.0)
Identifier: 16.2.6.5
Parent bin: RNA processing > pre-mRNA splicing > spliceosome-associated non-snRNP factor activities

Genes assigned to this bin (2):
- CDE02G4187
- CDE09G1066
